Peptidoglycan biosynthesis in Pelagerythrobacter marensis

Class: Cell wall biogenesis. Proteins placed by automatic annotation (unreviewed entries).

Member: D-alanine--D-alanine ligase (EC 6.3.2.4). Genes: ddl (AM2010_441, A0A0G3X863)
  2 D-alanine + ATP = D-alanyl-D-alanine + ADP + phosphate + H(+) [RHEA:11224]
Member: UDP-N-acetylmuramate dehydrogenase (EC 1.3.1.98). Genes: murB (AM2010_440, A0A0G3X5U8)
  UDP-N-acetyl-alpha-D-muramate + NADP(+) = UDP-N-acetyl-3-O-(1-carboxyvinyl)-alpha-D-glucosamine + NADPH + H(+) [RHEA:12248]
Member: glutamate racemase (EC 5.1.1.3). Genes: murI (AM2010_1024, A0A0G3X6E3)
  L-glutamate = D-glutamate [RHEA:12813]
Member: UDP-N-acetylmuramoyl-L-alanine--D-glutamate ligase (EC 6.3.2.9). Genes: murD (AM2010_436, A0A0G3X858)
  UDP-N-acetyl-alpha-D-muramoyl-L-alanine + D-glutamate + ATP = UDP-N-acetyl-alpha-D-muramoyl-L-alanyl-D-glutamate + ADP + phosphate + H(+) [RHEA:16429]
Member: UDP-N-acetylglucosamine 1-carboxyvinyltransferase (EC 2.5.1.7). Genes: murA (AM2010_2339, A0A0G3XA11)
  phosphoenolpyruvate + UDP-N-acetyl-alpha-D-glucosamine = UDP-N-acetyl-3-O-(1-carboxyvinyl)-alpha-D-glucosamine + phosphate [RHEA:18681]
Member: UDP-N-acetylmuramate--L-alanine ligase (EC 6.3.2.8). Genes: murC (AM2010_439, A0A0G3X7F3)
  UDP-N-acetyl-alpha-D-muramate + L-alanine + ATP = UDP-N-acetyl-alpha-D-muramoyl-L-alanine + ADP + phosphate + H(+) [RHEA:23372]
Member: UDP-N-acetylmuramoyl-L-alanyl-D-glutamate--2,6-diaminopimelate ligase (EC 6.3.2.13). Genes: murE (AM2010_433, A0A0G3X4P3)
  UDP-N-acetyl-alpha-D-muramoyl-L-alanyl-D-glutamate + meso-2,6-diaminopimelate + ATP = UDP-N-acetyl-alpha-D-muramoyl-L-alanyl-gamma-D-glutamyl-meso-2,6-diaminopimelate + ADP + phosphate + H(+) [RHEA:23676]
Member: peptidoglycan glycosyltransferase (EC 2.4.99.28). Genes: mrdB (AM2010_844, A0A0G3X6V2), mtgA (AM2010_333, A0A0G3X712), AM2010_613 (A0A0G3X8L5), AM2010_1320 (A0A0G3XAG3), AM2010_2611 (A0A0G3XDG6)
  [GlcNAc-(1->4)-Mur2Ac(oyl-L-Ala-gamma-D-Glu-L-Lys-D-Ala-D-Ala)](n)-di-trans,octa-cis-undecaprenyl diphosphate + beta-D-GlcNAc-(1->4)-Mur2Ac(oyl-L-Ala-gamma-D-Glu-L-Lys-D-Ala-D-Ala)-di-trans,octa-cis-undecaprenyl diphosphate = [GlcNAc-(1->4)-Mur2Ac(oyl-L-Ala-gamma-D-Glu-L-Lys-D-Ala-D-Ala)](n+1)-di-trans,octa-cis-undecaprenyl diphosphate + di-trans,octa-cis-undecaprenyl diphosphate + H(+) [RHEA:23708]
Member: UDP-N-acetylmuramoyl-tripeptide--D-alanyl-D-alanine ligase (EC 6.3.2.10). Genes: murF (AM2010_434, A0A0G3X7E9)
  D-alanyl-D-alanine + UDP-N-acetyl-alpha-D-muramoyl-L-alanyl-gamma-D-glutamyl-meso-2,6-diaminopimelate + ATP = UDP-N-acetyl-alpha-D-muramoyl-L-alanyl-gamma-D-glutamyl-meso-2,6-diaminopimeloyl-D-alanyl-D-alanine + ADP + phosphate + H(+) [RHEA:28374]
Member: phospho-N-acetylmuramoyl-pentapeptide-transferase (EC 2.7.8.13). Genes: mraY (AM2010_435, A0A0G3X5U4)
  UDP-N-acetyl-alpha-D-muramoyl-L-alanyl-gamma-D-glutamyl-meso-2,6-diaminopimeloyl-D-alanyl-D-alanine + di-trans,octa-cis-undecaprenyl phosphate = di-trans,octa-cis-undecaprenyl diphospho-N-acetyl-alpha-D-muramoyl-L-alanyl-D-glutamyl-meso-2,6-diaminopimeloyl-D-alanyl-D-alanine + UMP [RHEA:28386]
Member: undecaprenyldiphospho-muramoylpentapeptide beta-N-acetylglucosaminyltransferase (EC 2.4.1.227). Genes: murG (AM2010_438, A0A0G3X4P7)
  di-trans,octa-cis-undecaprenyl diphospho-N-acetyl-alpha-D-muramoyl-L-alanyl-D-glutamyl-meso-2,6-diaminopimeloyl-D-alanyl-D-alanine + UDP-N-acetyl-alpha-D-glucosamine = di-trans,octa-cis-undecaprenyl diphospho-[N-acetyl-alpha-D-glucosaminyl-(1->4)]-N-acetyl-alpha-D-muramoyl-L-alanyl-D-glutamyl-meso-2,6-diaminopimeloyl-D-alanyl-D-alanine + UDP + H(+) [RHEA:31227]
Other members. Genes: AM2010_255 (A0A0G3X6V4), AM2010_951 (A0A0G3X9L4), murJ (AM2010_2691, A0A0G3XDN8), AM2010_2674 (A0A0G3XDQ6)
